One subsystem of iMT1026V3 (YeastsModels), a genome-scale metabolic model of Komagataella phaffii GS115: 11 reactions and 8 genes.

reaction | equation | compartment | EC | gene rule | PMID
xylose reductase | H+ + NADPH + D-Xylose -> NADP + Xylitol | cytosol | 1.1.1.21 | PAS_chr2-1_0573 or PAS_chr3_0744 | -
xylitol dehydrogenase (D-xyulose-forming) | NAD+ + Xylitol -> H+ + NADH + D-Xylulose | cytosol | 1.1.1.9 | - | -
xylulokinase | ATP + D-Xylulose -> H+ + ADP + D-Xylulose 5-phosphate | cytosol | 2.7.1.17 | PAS_chr1-1_0280 | -
Ribulose 5-phosphatase | H2O + D-Ribulose 5-phosphate -> Phosphate + D-ribulose | cytosol | 3.1.3.23 | - | -
D-arabitol dehydrogenase (D-ribulose-forming) | H+ + NADPH + D-ribulose -> NADP + D-Arabitol | cytosol | 1.1.1.11 | PAS_chr4_0433 | -
D-arabitol dehydrogenase (D-ribulose-forming) | H+ + NADH + D-ribulose <-> NAD+ + D-Arabitol | cytosol | 1.1.1.250 | - | - Closed in the default model.
D-ribulokinase | H+ + ADP + D-Ribulose 5-phosphate <-> ATP + D-ribulose | cytosol | 2.7.1.47 | - | -
L-rhamnose dehydrogenase | NAD+ + L-rhamnose <-> H+ + NADH + L-rhamnono-1,4-lactone | cytosol | - | PAS_chr4_0338 | -
L-rhamnonic acid lactonase | H2O + L-rhamnono-1,4-lactone <-> H+ + L-rhamnonate | cytosol | - | PAS_chr4_0339 | -
L-rhamnonate dehydratase | L-rhamnonate -> H2O + 2-keto-3-deoxy-L-rhamnonate | cytosol | - | PAS_chr1-4_0075 | -
2-keto-3-deoxy-L-rhamnonate aldolase | 2-keto-3-deoxy-L-rhamnonate -> Pyruvate + L-Lactaldehyde | cytosol | 1.1.1.173 | PAS_chr4_0341 | -

Genes: PAS_chr2-1_0573, PAS_chr3_0744, PAS_chr1-1_0280, PAS_chr4_0433, PAS_chr4_0338, PAS_chr4_0339, PAS_chr1-4_0075, PAS_chr4_0341

Subsystem: Sugar alcohol and other sugar metabolism